L-arginine degradation via ADI pathway in Schaalia cardiffensis F0333

Class: Amino-acid degradation. Proteins placed by automatic annotation (unreviewed entries).

Sub-pathway: carbamoyl phosphate from L-arginine
Step 1 of 2: arginine deiminase (EC 3.5.3.6). Genes: arcA (HMPREF9004_0394, N6WES4)
  L-arginine + H2O = L-citrulline + NH4(+) [RHEA:19597]
